Peptidoglycan biosynthesis in Peribacillus glennii

Class: Cell wall biogenesis. Proteins placed by automatic annotation (unreviewed entries).

Member: D-alanine--D-alanine ligase (EC 6.3.2.4). Genes: ddl (D0466_21030, A0A372L7G5)
  2 D-alanine + ATP = D-alanyl-D-alanine + ADP + phosphate + H(+) [RHEA:11224]
Member: UDP-N-acetylmuramate dehydrogenase (EC 1.3.1.98). Genes: murB (D0466_11535, A0A372LBV8)
  UDP-N-acetyl-alpha-D-muramate + NADP(+) = UDP-N-acetyl-3-O-(1-carboxyvinyl)-alpha-D-glucosamine + NADPH + H(+) [RHEA:12248]
Member: glutamate racemase (EC 5.1.1.3). Genes: murI (D0466_08665, A0A372LI07)
  L-glutamate = D-glutamate [RHEA:12813]
Member: UDP-N-acetylmuramoyl-L-alanine--D-glutamate ligase (EC 6.3.2.9). Genes: murD (D0466_11550, A0A372LBS7)
  UDP-N-acetyl-alpha-D-muramoyl-L-alanine + D-glutamate + ATP = UDP-N-acetyl-alpha-D-muramoyl-L-alanyl-D-glutamate + ADP + phosphate + H(+) [RHEA:16429]
Member: UDP-N-acetylglucosamine 1-carboxyvinyltransferase (EC 2.5.1.7). Genes: murA (D0466_20430, A0A372L6K1), murA (D0466_14285, A0A372L9S3)
  phosphoenolpyruvate + UDP-N-acetyl-alpha-D-glucosamine = UDP-N-acetyl-3-O-(1-carboxyvinyl)-alpha-D-glucosamine + phosphate [RHEA:18681]
Member: UDP-N-acetylmuramate--L-alanine ligase (EC 6.3.2.8). Genes: murC (D0466_01365, A0A372LJS4)
  UDP-N-acetyl-alpha-D-muramate + L-alanine + ATP = UDP-N-acetyl-alpha-D-muramoyl-L-alanine + ADP + phosphate + H(+) [RHEA:23372]
Member: UDP-N-acetylmuramoyl-L-alanyl-D-glutamate--2,6-diaminopimelate ligase (EC 6.3.2.13). Genes: murE (D0466_11560, A0A372LC81)
  UDP-N-acetyl-alpha-D-muramoyl-L-alanyl-D-glutamate + meso-2,6-diaminopimelate + ATP = UDP-N-acetyl-alpha-D-muramoyl-L-alanyl-gamma-D-glutamyl-meso-2,6-diaminopimelate + ADP + phosphate + H(+) [RHEA:23676]
Member: UDP-N-acetylmuramoyl-tripeptide--D-alanyl-D-alanine ligase (EC 6.3.2.10). Genes: murF (D0466_21025, A0A372L6H2)
  D-alanyl-D-alanine + UDP-N-acetyl-alpha-D-muramoyl-L-alanyl-gamma-D-glutamyl-meso-2,6-diaminopimelate + ATP = UDP-N-acetyl-alpha-D-muramoyl-L-alanyl-gamma-D-glutamyl-meso-2,6-diaminopimeloyl-D-alanyl-D-alanine + ADP + phosphate + H(+) [RHEA:28374]
Member: phospho-N-acetylmuramoyl-pentapeptide-transferase (EC 2.7.8.13). Genes: mraY (D0466_11555, A0A372LCQ3)
  UDP-N-acetyl-alpha-D-muramoyl-L-alanyl-gamma-D-glutamyl-meso-2,6-diaminopimeloyl-D-alanyl-D-alanine + di-trans,octa-cis-undecaprenyl phosphate = di-trans,octa-cis-undecaprenyl diphospho-N-acetyl-alpha-D-muramoyl-L-alanyl-D-glutamyl-meso-2,6-diaminopimeloyl-D-alanyl-D-alanine + UMP [RHEA:28386]
Member: undecaprenyldiphospho-muramoylpentapeptide beta-N-acetylglucosaminyltransferase (EC 2.4.1.227). Genes: murG (D0466_11540, A0A372LCF6)
  di-trans,octa-cis-undecaprenyl diphospho-N-acetyl-alpha-D-muramoyl-L-alanyl-D-glutamyl-meso-2,6-diaminopimeloyl-D-alanyl-D-alanine + UDP-N-acetyl-alpha-D-glucosamine = di-trans,octa-cis-undecaprenyl diphospho-[N-acetyl-alpha-D-glucosaminyl-(1->4)]-N-acetyl-alpha-D-muramoyl-L-alanyl-D-glutamyl-meso-2,6-diaminopimeloyl-D-alanyl-D-alanine + UDP + H(+) [RHEA:31227]
Other members. Genes: D0466_20750 (A0A372L6Q7), D0466_19990 (A0A372L6V3), D0466_18690 (A0A372L7K0), D0466_17880 (A0A372L831), D0466_11565 (A0A372LBV5), D0466_14890 (A0A372LC01), D0466_11570 (A0A372LCM6), D0466_02640 (A0A372LEX7), D0466_06820 (A0A372LIE2), D0466_06915 (A0A372LIG6), murE (D0466_00015, A0A372LJB0), D0466_07545 (A0A372LJD0)
